MapMan bin: Cellular respiration > tricarboxylic acid cycle > succinyl-CoA ligase heterodimer > subunit alpha
Species: Triticum dicoccoides
Database: MapMan bin assignment (PLAZA 5.0)
Identifier: 2.3.5.1
Parent bin: Cellular respiration > tricarboxylic acid cycle > succinyl-CoA ligase heterodimer

Genes assigned to this bin (2):
- TRIDC2AG023900
- TRIDC2BG029280
